Proline biosynthesis in Candidatus Arcticimaribacter forsetii

Genome GCF_910589745.1 (Bacteroidota); 1 of 4 orthologous groups present.

- ProC, Pyrroline-5-carboxylate reductase (COG0345; EC 1.5.1.2): NG655_RS05955 (WP_252158423.1, 264 aa)
Not found in this genome: ProB (COG0263), ProA (COG0014), OCDMu (COG2423)
